Tetrahydrofolate interconversion in Mycolicibacterium poriferae

Class: One-carbon metabolism. Proteins placed by automatic annotation (unreviewed entries).

Member: glycine hydroxymethyltransferase (EC 2.1.2.1). Genes: glyA (MPOR_47200, A0A6N4VGE9)
  (6R)-5,10-methylene-5,6,7,8-tetrahydrofolate + glycine + H2O = (6S)-5,6,7,8-tetrahydrofolate + L-serine [RHEA:15481]
Member: methenyltetrahydrofolate cyclohydrolase (EC 3.5.4.9); methylenetetrahydrofolate dehydrogenase (NADP(+)) (EC 1.5.1.5). Genes: folD (MPOR_17940, A0A6N4V9R9)
  (6R)-5,10-methenyltetrahydrofolate + H2O = (6R)-10-formyltetrahydrofolate + H(+) [RHEA:23700]
  (6R)-5,10-methylene-5,6,7,8-tetrahydrofolate + NADP(+) = (6R)-5,10-methenyltetrahydrofolate + NADPH [RHEA:22812]
